Pyridoxine 5'-phosphate biosynthesis in Planctopirus ephydatiae

Class: Cofactor biosynthesis. Proteins placed by automatic annotation (unreviewed entries).

Sub-pathway: pyridoxine 5'-phosphate from D-erythrose 4-phosphate
Step 3 of 5: phosphoserine transaminase (EC 2.6.1.52). Genes: serC (Spb1_25940, A0A518GPW3)
  4-(phosphooxy)-L-threonine + 2-oxoglutarate = (R)-3-hydroxy-2-oxo-4-phosphooxybutanoate + L-glutamate [RHEA:16573]
  O-phospho-L-serine + 2-oxoglutarate = 3-phosphooxypyruvate + L-glutamate [RHEA:14329]
Step 5 of 5: pyridoxine 5'-phosphate synthase (EC 2.6.99.2). Genes: pdxJ (Spb1_30950, A0A518GRD9)
  3-amino-2-oxopropyl phosphate + 1-deoxy-D-xylulose 5-phosphate = pyridoxine 5'-phosphate + phosphate + 2 H2O + H(+) [RHEA:15265]
